Organism: Homo sapiens
Evidence: text mining, prediction, high-throughput screens or automatic expansion of pathway diagrams; not curated as such by hand

Text-mined or predicted regulation:
1. Transcription factors without a cited paper, each regulates transcription of [this gene product]: CTCF, EGR1, ESR1, ETS1, FOXA1, HNF4A, RUNX1, TFAP2C, VDR [PAZAR, DoRothEA confidence D]; RARA, THAP1 [ReMap, DoRothEA confidence D]; RFX2 [JASPAR, ReMap, DoRothEA confidence C]

Target: STRN4
Identifier: Q9NRL3
Protein name: Striatin-4